angiotensin III signaling pathway via AT2 receptor
Chinchilla lanigera, Rat Genome Database Pathway Ontology annotations

The role of angiotensin type 2 receptor is less well understood. In rats, angiotensin III can mediate natriuresis through the activation of receptor type 2.

Identifier: PW:0000531
Parent terms: is a angiotensin III signaling pathway
Evidence codes: ISO sequence orthology

Genes annotated directly (2):
- Agt (angiotensinogen): ISO PMID:16380540
- Agtr2 (angiotensin II receptor type 2): ISO PMID:16380540
